L-serine biosynthesis in Nitrosopumilus zosterae

Class: Amino-acid biosynthesis. Proteins placed by automatic annotation (unreviewed entries).

Other members. Genes: NZNM25_02300 (A0A2S2KP77)
